# Secondary metabolism > terpenoids > carotenoid biosynthesis > apocarotenoids

Organism: Physcomitrium patens
Source: MapMan bin assignment (PLAZA 5.0)

Secondary metabolism > terpenoids > carotenoid biosynthesis > apocarotenoids > class-CCD1 carotenoid cleavage dioxygenase (3):
LOC112274349, LOC112275097, LOC112295238

Secondary metabolism > terpenoids > carotenoid biosynthesis > apocarotenoids > class-CCD4 carotenoid cleavage dioxygenase (3):
- LOC112277457 (9-cis-epoxycarotenoid dioxygenase NCED2, chloroplastic)
- LOC112293041 (9-cis-epoxycarotenoid dioxygenase NCED3, chloroplastic)
- Pp3c25_4810

Identifier: 9.1.6.3
Parent bin: Secondary metabolism > terpenoids > carotenoid biosynthesis
Child terms with annotated genes: Secondary metabolism > terpenoids > carotenoid biosynthesis > apocarotenoids > class-CCD1 carotenoid cleavage dioxygenase (3); Secondary metabolism > terpenoids > carotenoid biosynthesis > apocarotenoids > class-CCD4 carotenoid cleavage dioxygenase (3)
